Protein lipoylation via endogenous pathway in Verticillium nonalfalfae

Class: Protein modification. Proteins placed by automatic annotation (unreviewed entries).

Sub-pathway: protein N(6)-(lipoyl)lysine from octanoyl-[acyl-carrier-protein]
Step 2 of 2: lipoyl synthase (EC 2.8.1.8). Genes: D7B24_004074 (A0A3M9XW53)
  [[Fe-S] cluster scaffold protein carrying a second [4Fe-4S](2+) cluster] + N(6)-octanoyl-L-lysyl-[protein] + 2 oxidized [2Fe-2S]-[ferredoxin] + 2 S-adenosyl-L-methionine + 4 H(+) = [[Fe-S] cluster scaffold protein] + N(6)-[(R)-dihydrolipoyl]-L-lysyl-[protein] + 4 Fe(3+) + 2 hydrogen sulfide + 2 5'-deoxyadenosine + 2 L-methionine + 2 reduced [2Fe-2S]-[ferredoxin] [RHEA:16585]
